A KEGG organism pathway
Organism: Paludibaculum fermentans (Prokaryotes > Bacteria > Acidobacteriota > Paludibaculum)
Derived from the reference map by orthology, which does not show that the pathway is active here.

[Reaction sequence 1]
1) Sulfate <=> Adenylyl sulfate. ATP + Sulfate <=> Diphosphate + Adenylyl sulfate (R00529, EC 2.7.7.4). Catalysed by bifunctional enzyme CysN/CysC: cysC (IRI77_19205); sulfate adenylyltransferase subunit 1: IRI77_26700; sulfate adenylyltransferase subunit 2: cysD (IRI77_19200), cysD (IRI77_26695).
2) Adenylyl sulfate => 3'-Phosphoadenylyl sulfate. ATP + Adenylyl sulfate <=> ADP + 3'-Phosphoadenylyl sulfate (R00509, EC 2.7.1.25). Catalysed by bifunctional enzyme CysN/CysC: cysC.
3) 3'-Phosphoadenylyl sulfate => Sulfite. Thioredoxin + 3'-Phosphoadenylyl sulfate <=> Thioredoxin disulfide + Sulfite + Adenosine 3',5'-bisphosphate (R02021, EC 1.8.4.8). Catalysed by phosphoadenosine phosphosulfate reductase: IRI77_26705.
4) Sulfite <=> Hydrogen sulfide. Hydrogen sulfide + 6 Oxidized ferredoxin + 3 H2O <=> Sulfite + 6 Reduced ferredoxin + 6 H+ (R00859, EC 1.8.7.1). Catalysed by sulfite reductase (ferredoxin): IRI77_25340.

[Reaction sequence 2]
1) L-Serine => O-Acetyl-L-serine. L-Serine + Acetyl-CoA <=> O-Acetyl-L-serine + CoA (R00586, EC 2.3.1.30). Catalysed by serine O-acetyltransferase: IRI77_37730, IRI77_17090.
2) O-Acetyl-L-serine + Hydrogen sulfide => L-Cysteine. O-Acetyl-L-serine + Hydrogen sulfide <=> L-Cysteine + Acetate (R00897, EC 2.5.1.47). Catalysed by cysteine synthase: IRI77_36360, cysK (IRI77_16970), IRI77_29840.

[Further reactions]
* O-Succinyl-L-homoserine + Hydrogen sulfide => Succinate + L-Homocysteine. O-Succinyl-L-homoserine + Hydrogen sulfide <=> L-Homocysteine + Succinate (R01288, EC 2.5.1.48). Catalysed by cystathionine gamma-synthase: IRI77_31805.
* Methanethiol => Dimethyl sulfide. S-Adenosyl-L-methionine + Methanethiol <=> S-Adenosyl-L-homocysteine + Dimethyl sulfide (R11546, EC 2.1.1.334). Catalysed by methanethiol S-methyltransferase: IRI77_09965.
* L-Homoserine => O-Succinyl-L-homoserine. Succinyl-CoA + L-Homoserine <=> CoA + O-Succinyl-L-homoserine (R01777, EC 2.3.1.46). Catalysed by homoserine O-acetyltransferase/O-succinyltransferase: IRI77_10220.

The pathway described above: Sulfur metabolism - Paludibaculum fermentans
KEGG pathway pfer00920
Class: Metabolism > Energy metabolism

[Modules complete in this genome]
* Cysteine biosynthesis, serine => cysteine (M00021)
* Assimilatory sulfate reduction, sulfate => H2S (M00176)
